Clusters of the STRING functional association network
Organism: Bacillus subtilis subsp. subtilis str. 168

Mixed, incl. Penicillin and cephalosporin biosynthesis, and Calycin: penP, yxeJ, yxeI, yxeH, yxeG, yxeF
Mixed, incl. EamA domain, and DNA binding HTH domain, AraC-type: ybaC, ybfH, ybfI, ybfP, yckD, bglC, ycxC, ycxD, ydaF, ydzE, ydeC, ydeE, ydeF, ydeG, ydeH, ydfB, ydfC, ydfD, yfiF, yjdG, ynaD, yoaP, yozT, yoaR, yoaS, yozG, yoaT, cyeA, csaA, yobQ, yobR, yobS, yobT, yobU, yobV, yocA, yrkC, yrkB, bltR, bltD, yraL, yrhP, yrhO, sigV, rsiV, oatA, yrhK, ysdA, yvbU, cyeB, yvnB, yvnA, cypX, yvmC, yvmB, yvmA, yycE, yyaM, yyaL
Mixed, incl. EamA domain, and DNA binding HTH domain, AraC-type: ybaC, ybfH, ybfI, ybfP, bglC, ycxC, ycxD, ydaF, ydzE, ydeC, ydeE, ydeF, ydeG, ydeH, ydfB, ydfC, ydfD, yfiF, yjdG, ynaD, yoaP, yozT, yoaR, yoaS, yozG, yoaT, cyeA, csaA, yobQ, yobR, yobS, yobT, yobU, yobV, yocA, yrkC, yrkB, bltR, bltD, yraL, yrhP, yrhO, sigV, rsiV, oatA, yrhK, ysdA, yvbU, cyeB, yycE, yyaM, yyaL
Mixed, incl. EamA domain, and DNA binding HTH domain, AraC-type: ybaC, ybfH, ybfI, ybfP, bglC, ycxC, ycxD, ydzE, ydeC, ydeE, ydeF, ydeG, ydeH, ydfB, ydfC, ydfD, yfiF, yoaP, cyeA, csaA, yobQ, yobR, yobS, yobT, yobU, yobV, yocA, yrkC, yrkB, bltR, bltD, yraL, yrhP, yrhO, sigV, rsiV, oatA, yrhK, ysdA, yvbU, cyeB, yycE, yyaM, yyaL
Mixed, incl. EamA domain, and DNA binding HTH domain, AraC-type: ybfH, ybfI, ybfP, bglC, ycxC, ycxD, ydzE, ydeC, ydfC, ydfD, yfiF, cyeA, csaA, yobQ, yobR, yobS, yobT, yobU, yobV, yocA, yvbU, cyeB, yyaM
Mixed, incl. DNA binding HTH domain, AraC-type, and CwlT-like, lysozyme domain: ybfP, ydzE, ydeC, yfiF, csaA, yobQ, yobR, yobS, yobT, yobU, yobV, yocA
Mixed, incl. Peptidyl-alanine modification, and tRNA-binding domain: csaA, yobQ, yobR, yobS, yobT
Transcription regulator HTH-like, and CwlT-like, lysozyme domain: ybfP, ydzE, ydeC, yfiF, yocA
EamA domain, and Glycosyl hydrolase family 1: ybfH, ybfI, bglC, ycxC, ycxD, ydfC, ydfD, cyeA, yvbU, cyeB, yyaM
EamA domain, and AraC-like ligand binding domain: ybfH, ybfI, ydfC, ydfD, yyaM
Mostly uncharacterized, incl. GyrI-like small molecule binding domain, and Deacetylase PdaC: ybaC, ydeE, ydeF, ydeG, ydeH, ydfB, yoaP, yrkC, yrkB, bltR, bltD, yraL, yrhP, yrhO, sigV, rsiV, oatA, yrhK, ysdA, yycE, yyaL
Mixed, incl. GyrI-like small molecule binding domain, and Acetyltransferase (GNAT) domain: ybaC, ydeE, ydfB, yoaP, yrkC, yrkB, bltR, bltD, yraL, ysdA, yycE
Mixed, incl. GyrI-like small molecule binding domain, and Acetyltransferase (GNAT) domain: ydeE, ydfB, yoaP, bltR, bltD, yraL
Mixed, incl. Deacetylase PdaC, and Acyltransferase family: yrhP, yrhO, sigV, rsiV, oatA, yrhK
DNA catabolic process, and Arginine catabolic process to ornithine: ahrC, yqxC, xseB, xseA, nrdR
Mixed, incl. Helix-turn-helix XRE-family like proteins: yozT, yoaR, yoaS, yozG, yoaT
Mixed, incl. Sterol catabolic process, and Aminoacyltransferase activity: yvnB, yvnA, cypX, yvmC, yvmB, yvmA
Mixed, incl. MarR-type HTH domain, and Copper: ybeF, ybfA, ybfB, ydeR, ydeS, ydzO, aseR, ydfA, ydgI, ydgJ, yetL, yetM, yfmP, yfmO, yfiV, cueR, gltT, yhjE, sipV, yhjG, yhjH, mhqR, ykvO, czrA, ypoP, arsC, arsB, yqcK, arsR, yrkJ, yrkI, yrkH, yrkF, yrkE, yrkD, yrdP, czcD, yraB, yrzP, dtd, copB, copA, copZ, csoR, ywaE, yyaN
Mixed, incl. Copper, and Arsenical resistance: ydeR, ydeS, ydzO, aseR, ydfA, ydgI, ydgJ, yfmP, yfmO, cueR, ykvO, czrA, arsC, arsB, yqcK, arsR, yrkJ, yrkI, yrkH, yrkF, yrkE, yrkD, yrdP, czcD, yraB, yrzP, copB, copA, copZ, csoR, yyaN
Mixed, incl. Copper ion transport, and Helix_turn_helix, mercury resistance: ydgI, ydgJ, yfmP, yfmO, cueR, ykvO, czrA, arsC, arsB, yqcK, arsR, yrkJ, yrkI, yrkH, yrkF, yrkE, yrkD, yrdP, czcD, yraB, yrzP, copB, copA, copZ, csoR, yyaN
Mixed, incl. Copper ion transport, and Cobalt transport: yfmP, yfmO, cueR, czrA, arsR, yrdP, czcD, copB, copA, copZ, csoR, yyaN
Mixed, incl. Heavy-metal-associated domain, and Metal-sensitive transcriptional repressor: cueR, czrA, arsR, copB, copA, copZ, csoR
Mixed, incl. TusA-like domain, and Arsenical resistance: ydgI, ydgJ, ykvO, arsC, arsB, yqcK, yrkJ, yrkI, yrkH, yrkF, yrkE, yrkD
TusA-like domain, and Glutathione metabolic process: yrkJ, yrkI, yrkH, yrkF, yrkE
Mixed, incl. Arsenical resistance, and Response to cadmium ion: ydgI, ydgJ, ykvO, arsC, arsB, yqcK
Mixed, incl. Arsenical pump membrane protein, ArsB, and Helix_turn_helix, Arsenical Resistance Operon Repressor: ydeR, ydeS, ydzO, aseR, ydfA
Mixed, incl. Transcription regulators MarR/SlyA-like, and FAD-binding domain: ybeF, ybfA, ybfB, yetL, yetM, yfiV, gltT, mhqR, ypoP, dtd, ywaE
Transcription regulators MarR/SlyA-like, and FAD-binding domain: yetL, yetM, yfiV, mhqR, ypoP, ywaE
Catalytic activity, acting on DNA, and Homologous recombination: dnaN, recF, gyrB, gyrA, dnaX, recR, holB, topB, pcrA, ligA, recX, addB, addA, sbcD, sbcC, yisB, yjcD, ykoU, ykoV, recG, topA, polC, recA, mutS, mutL, lexA, parE, parC, rtbI, yorL, ligB, ypcP, recU, dnaD, dinG, recQ, yqxK, recN, dnaG, recO, holA, recD, yrrB, cymR, rarA, recJ, uvrC, dnaI, dnaB, mutM, polA, dnaE, yurQ, helD, uvrA, uvrB, dnaC, ssbA
Mixed, incl. Response to zinc ion, and Transition metal ion transmembrane transporter activity: znuA, znuC, znuB, folEB, yciB, yczL, zinT, mntH, ydfM, yeaB, ykoY, mntR, zur, yrpE, mntD, mntC, mntB, mntA, ywlD, yybP
Mixed, incl. Response to zinc ion, and Adhesin B: znuA, znuC, znuB, folEB, yciB, yczL, zinT, zur, yrpE, mntD, mntC, mntB, mntA
Catalytic activity, acting on DNA, and Primosome: dnaN, recF, gyrB, gyrA, dnaX, recR, holB, topB, pcrA, recX, addB, addA, sbcD, sbcC, yisB, yjcD, recG, topA, polC, recA, mutS, mutL, lexA, parE, parC, rtbI, yorL, ypcP, recU, dnaD, dinG, recQ, yqxK, recN, dnaG, recO, holA, recJ, uvrC, dnaI, dnaB, mutM, polA, dnaE, yurQ, helD, uvrA, uvrB, dnaC, ssbA
Response to zinc ion, and Adhesin B: znuA, znuC, znuB, yrpE, mntD, mntC, mntB, mntA
Mixed, incl. Homologous recombination, and Replisome: dnaN, recF, dnaX, recR, holB, topB, recX, addB, addA, sbcD, sbcC, yisB, recG, topA, polC, recA, mutS, mutL, lexA, rtbI, yorL, ypcP, recU, dnaD, dinG, recQ, recN, dnaG, recO, holA, recJ, uvrC, dnaI, dnaB, mutM, polA, dnaE, yurQ, uvrA, uvrB, dnaC, ssbA
Mixed, incl. Manganese ion transport, and Cation efflux family: mntH, ydfM, yeaB, ykoY, mntR, ywlD, yybP
DNA repair, and DNA topoisomerase, type IA: recF, recR, topB, recX, addB, addA, sbcD, sbcC, yisB, recG, topA, recA, mutS, mutL, lexA, rtbI, ypcP, recU, dinG, recQ, recN, recO, recJ, uvrC, mutM, polA, yurQ, uvrA, uvrB, ssbA
Mixed, incl. Copper, and Putative sugar-binding domain: ycnI, ycnJ, ycnK, ycnL, ycsA, ycsN, yetN, yobA, nupC, deoR, yxaH, qodI, qdoR, yxaD
Mixed, incl. YtkA-like, and Helix_turn_helix, Deoxyribose operon repressor: ycnI, ycnJ, ycnK, ycnL, yobA
DNA repair, and DNA topoisomerase, type IA: recF, recR, topB, recX, recG, topA, recA, mutS, mutL, lexA, rtbI, ypcP, recU, dinG, recQ, recN, recO, recJ, uvrC, mutM, polA, yurQ, uvrA, uvrB, ssbA
Mixed, incl. Bacterial nucleoid, and Topoisomerases, DnaG-type primases, OLD family nucleases and RecR proteins: recF, recR, topB, recX, recG, topA, recA, lexA, rtbI, recU, dinG, recQ, recN, recO, recJ, ssbA
